# External stimuli response > virus > tobamovirus multiplication > replication host factor (TOM2A)

Organism: Glycine max
Source: MapMan bin assignment (PLAZA 5.0)

Genes assigned to this bin (3):
- LOC100791911 (tobamovirus multiplication protein 2A)
- LOC100793680 (tetraspanin domain-containing protein)
- LOC100815033 (tobamovirus multiplication protein 2A)

Identifier: 26.11.2.2
Parent bin: External stimuli response > virus > tobamovirus multiplication
